A KEGG organism pathway
Organism: Butyrivibrio proteoclasticus (Prokaryotes > Bacteria > Clostridia > Butyrivibrio)
The steps and any description are KEGG's general ones. This genome's genes are matched to them by orthology.

Genes
- bpr_II254: exonuclease family protein [K02342; EC 2.7.7.7]
- dnaE1 (bpr_I2768): DNA polymerase III E DnaE1 [K02337; EC 2.7.7.7]
- bpr_IV130: DNA polymerase III-associated protein [K02337; EC 2.7.7.7]
- dnaE2 (bpr_II264): DNA polymerase III E DnaE2 [K02337; EC 2.7.7.7]
- polC2 (bpr_IV123): DNA polymerase III C polC2 [K03763; EC 2.7.7.7]
- polC1 (bpr_I0960): DNA polymerase III C PolC1 [K03763; EC 2.7.7.7]
- dnaX1 (bpr_I0225): DNA polymerase III gamma and tau subunits DnaX1 [K02343; EC 2.7.7.7]
- dnaX2 (bpr_IV131): DNA polymerase III gamma and tau subunits DnaX2 [K02343; EC 2.7.7.7]
- holB (bpr_I0086): DNA polymerase III delta' subunit HolB [K02341; EC 2.7.7.7]
- holA (bpr_I1801): DNA polymerase III delta subunit HolA [K02340; EC 2.7.7.7]
- dnaN (bpr_I0002): DNA polymerase III beta subunit DnaN [K02338; EC 2.7.7.7]
- dnaB1 (bpr_I0267): replicative DNA helicase DnaB1 [K02314; EC 5.6.2.3]
- dnaB2 (bpr_IV121): replicative DNA helicase DnaB2 [K02314; EC 5.6.2.3]
- bpr_III109: DnaB C-terminal domain-containing protein [K02314; EC 5.6.2.3]
- bpr_I2247: DnaB C-terminal domain-containing protein [K02314; EC 5.6.2.3]
- dnaG (bpr_I0920): DNA primase DnaG [K02316; EC 2.7.7.101]
- ssb3 (bpr_II423): single stranded DNA binding protein Ssb3 [K03111]
- ssb1 (bpr_I0240): single-stranded DNA binding protein Ssb1 [K03111]
- ssb4 (bpr_IV047): single stranded DNA-binding protein Ssb4 [K03111]
- bpr_I1524: ribonuclease H [K03469; EC 3.1.26.4]
- rnhB (bpr_I1551): ribonuclease HII RnhB [K03470; EC 3.1.26.4]
- ligA1 (bpr_I1416): NAD-dependent DNA ligase LigA1 [K01972; EC 6.5.1.2]
- ligA2 (bpr_II163): NAD-dependent DNA ligase LigA2 [K01972; EC 6.5.1.2]

This pathway is DNA replication - Butyrivibrio proteoclasticus.
KEGG pathway bpb03030
Class: Genetic Information Processing > Replication and repair
